MapMan bin: Protein translocation > endoplasmic reticulum > co-translational insertion system > accessory component Sec62
Species: Utricularia gibba
Database: MapMan bin assignment (PLAZA 5.0)
Identifier: 23.3.1.4
Parent bin: Protein translocation > endoplasmic reticulum > co-translational insertion system

Genes assigned to this bin (2):
- unitig_27.g24995
- unitig_699.g19136
